Organism: Chara braunii
Source: MapMan bin assignment (PLAZA 5.0)

Genes assigned to this bin (3):
- CBR_g927
- CBR_g928
- CBR_g926

MapMan bin: Protein homeostasis > ubiquitin-proteasome system > membrane-associated protein degradation > ER-associated protein degradation (ERAD) > HRD1 E3 ubiquitin ligase complex > associated plant-specific component PAWH
Identifier: 19.2.4.2.1.6
Parent bin: Protein homeostasis > ubiquitin-proteasome system > membrane-associated protein degradation > ER-associated protein degradation (ERAD) > HRD1 E3 ubiquitin ligase complex
